Pathway: Ribosome - Mollisia scopiformis
KEGG pathway psco03010
Organism: Mollisia scopiformis (Eukaryotes > Fungi > Ascomycetes > Leotiomycetes)
Projected from a reference pathway through KEGG orthologs, so not all of it need apply to this organism.
Class: Genetic Information Processing > Translation

[Genes]
  LY89DRAFT_708190: 40S ribosomal protein S0 [K02998]
  LY89DRAFT_703146: ribosomal protein S5 [K02981]
  LY89DRAFT_785284: putative 40S ribosomal protein S3 [K02985]
  LY89DRAFT_682836: putative 40S ribosomal protein S1 [K02984]
  LY89DRAFT_725803: putative 40S ribosomal protein S4-B [K02987]
  LY89DRAFT_681073: 40S ribosomal protein S5A [K02989]
  LY89DRAFT_622341: putative 40S ribosomal protein S6-B [K02991]
  LY89DRAFT_609613: putative 40S ribosomal protein S7 [K02993]
  LY89DRAFT_687583: 40S ribosomal protein S8 [K02995]
  LY89DRAFT_789803: 40S ribosomal protein S9 [K02997]
  LY89DRAFT_684183: uncharacterized protein [K02947]
  LY89DRAFT_679073: uncharacterized protein [K02949]
  LY89DRAFT_461892: uncharacterized protein [K02951]
  LY89DRAFT_604431: 40S ribosomal protein S13 [K02953]
  LY89DRAFT_688907: uncharacterized protein [K02955]
  LY89DRAFT_689035: putative 40S ribosomal protein S15 [K02958]
  LY89DRAFT_580640: putative 40S ribosomal protein S22 [K02957]
  LY89DRAFT_688910: ribosomal protein S9 [K02960]
  LY89DRAFT_647179: putative 40S ribosomal protein S17 [K02962]
  LY89DRAFT_571499: 30S ribosomal protein S13p/S18e [K02964]
  LY89DRAFT_578206: 40S ribosomal protein S18 [K02964]
  LY89DRAFT_714882: putative 40S ribosomal protein S19 [K02966]
  LY89DRAFT_686406: putative 40S ribosomal protein S20 [K02969]
  LY89DRAFT_572412: 40S ribosomal protein S21 [K02971]
  LY89DRAFT_688518: 40S ribosomal protein S23 [K02973]
  LY89DRAFT_583155: putative 40S ribosomal protein S24-B [K02974]
  LY89DRAFT_607992: 40S ribosomal protein s25 [K02975]
  LY89DRAFT_783839: ribosomal protein S26e [K02976]
  LY89DRAFT_736778: putative 40S ribosomal protein S27 [K02978]
  LY89DRAFT_121570: putative ubiquitin-40S ribosomal protein S27a [K02977]
  LY89DRAFT_636915: ribosomal protein S28e [K02979]
  LY89DRAFT_681394: ribosomal protein S14 [K02980]
  LY89DRAFT_574250: ribosomal protein S30 [K02983]
  LY89DRAFT_684086: putative guanine nucleotide-binding protein subunit beta-like protein [K14753]
  LY89DRAFT_723358: ribosomal protein S2 [K02967]
  LY89DRAFT_707424: alpha-L RNA-binding motif-containing protein [K02986]
  LY89DRAFT_605656: uncharacterized protein [K02988]
  LY89DRAFT_608739: 37S ribosomal protein-like protein Mrp17 [K02990]
  LY89DRAFT_393512: 30S ribosomal protein-like protein S7 [K02992]
  LY89DRAFT_780861: ribosomal protein S8 [K02994]
  LY89DRAFT_716637: uncharacterized protein [K02996]
  LY89DRAFT_579684: ribosomal protein S10 [K02946]
  LY89DRAFT_691348: translational machinery component [K02948]
  LY89DRAFT_631956: ribosomal protein S12 [K02950]
  LY89DRAFT_687051: putative 37S ribosomal protein MRP2, mitochondrial [K02954]
  LY89DRAFT_628203: ribosomal protein S16 [K02959]
  LY89DRAFT_649351: nucleic acid-binding protein [K02961]
  LY89DRAFT_618771: ribosomal protein S18 [K02963]
  LY89DRAFT_693273: mitochondrial ribosome small subunit component S19 [K02965]
  LY89DRAFT_688567: mitochondrial ribosomal protein [K17402]
  LY89DRAFT_680820: mitochondrial ribosomal protein [K17408]
  LY89DRAFT_676482: uncharacterized protein [K17411]
  LY89DRAFT_647432: uncharacterized protein [K17413]
  LY89DRAFT_712578: mitochondrial ribosomal protein 10 [K27290]
  LY89DRAFT_656317: uncharacterized protein [K17415]
  LY89DRAFT_688540: uncharacterized protein [K17417]
  LY89DRAFT_746533: 60S ribosomal protein L3 [K02925]
  LY89DRAFT_706945: 60S ribosomal protein-like protein L4 [K02930]
  LY89DRAFT_683912: translational machinery component [K02932]
  LY89DRAFT_639877: putative 60S ribosomal protein L6-B [K02934]
  LY89DRAFT_739173: 60S ribosomal protein L7 [K02937]
  LY89DRAFT_681168: L30e-like protein [K02936]
  LY89DRAFT_770312: L30e-like protein [K02936]
  LY89DRAFT_695504: putative 60S ribosomal protein L2 [K02938]
  LY89DRAFT_682119: ribosomal protein L6 [K02940]
  LY89DRAFT_587707: putative 60S ribosomal protein L10-A [K02866]
  LY89DRAFT_731230: 60S ribosomal protein L1 [K02865]
  LY89DRAFT_636216: 60S ribosomal protein L11 [K02868]
  LY89DRAFT_665345: putative 60S ribosomal protein L12 [K02870]
  LY89DRAFT_666356: putative 60S ribosomal protein L13 [K02873]
  LY89DRAFT_635883: 60S ribosomal protein L14 [K02875]
  LY89DRAFT_614870: 60S ribosomal protein L15 [K02877]
  LY89DRAFT_704866: putative 60S ribosomal protein L17 [K02880]
  LY89DRAFT_707915: eukaryotic ribosomal protein L18 [K02883]
  LY89DRAFT_690780: ribosomal L18ae protein family [K02882]
  LY89DRAFT_688446: uncharacterized protein [K02885]
  LY89DRAFT_702451: 60S ribosomal protein L21 [K02889]
  LY89DRAFT_733069: ribosomal protein L22e [K02891]
  LY89DRAFT_679616: 60S ribosomal protein L23 [K02894]
  LY89DRAFT_688932: uncharacterized protein [K02893]
  LY89DRAFT_638694: 60S ribosomal protein L24 [K02896]
  LY89DRAFT_680032: uncharacterized protein [K02896]
  LY89DRAFT_785636: putative 60S ribosomal protein L26-2 [K02898]
  LY89DRAFT_686240: uncharacterized protein [K02901]
  LY89DRAFT_686488: putative 60S ribosomal protein L27a [K02900]
  LY89DRAFT_682902: ribosomal protein L28e [K02903]
  LY89DRAFT_592434: uncharacterized protein [K02905]
  LY89DRAFT_693728: cytosolic large ribosomal subunit protein L30 [K02908]
  LY89DRAFT_698010: L30e-like protein [K02908]
  LY89DRAFT_776320: putative 60S ribosomal protein L31 [K02910]
  LY89DRAFT_681458: 60S ribosomal protein L32 [K02912]
  LY89DRAFT_608627: 60S ribosomal protein L34 [K02915]
  LY89DRAFT_682318: 60S ribosomal protein L35 [K02918]
  LY89DRAFT_680652: 60S ribosomal protein L33 [K02917]
  LY89DRAFT_607669: 60S ribosomal protein L36 [K02920]
  LY89DRAFT_686862: 60S ribosomal protein L37 [K02922]
  LY89DRAFT_683384: ribosomal protein L37ae [K02921]
  LY89DRAFT_588537: putative 60S ribosomal protein L38 [K02923]
  LY89DRAFT_695588: ribosomal protein L39e [K02924]
  LY89DRAFT_702487: uncharacterized protein [K02927]
  LY89DRAFT_688330: putative 60S ribosomal protein L44 [K02929]
  LY89DRAFT_290408: 60S acidic ribosomal protein-like protein P0 [K02941]
  LY89DRAFT_222866: ribosomal protein 60S [K02942]
  LY89DRAFT_710274: ribosomal protein 60S [K02943]
  LY89DRAFT_602942: ribosomal protein L1 [K02863]
  LY89DRAFT_442371: ribosomal protein L2 [K02886]
  LY89DRAFT_668284: translation protein [K02906]
  LY89DRAFT_715010: 50S ribosomal protein-like protein L4 [K02926]
  LY89DRAFT_471747: ribosomal protein L5 [K02931]
  LY89DRAFT_679898: ribosomal protein-like protein L6 [K02933]
  LY89DRAFT_564655: uncharacterized protein [K02864]
  LY89DRAFT_685360: ribosomal protein L11 [K02867]
  LY89DRAFT_660966: ClpS-like protein [K02935]
  LY89DRAFT_779773: ribosomal protein L13 [K02871]
  LY89DRAFT_681380: ribosomal protein L15 [K02876]
  LY89DRAFT_647438: ribosomal protein L17 [K02879]
  LY89DRAFT_645018: mitochondrial ribosomal protein-like protein [K02884]
  LY89DRAFT_689060: uncharacterized protein [K02888]
  LY89DRAFT_790162: uncharacterized protein [K02892]
  LY89DRAFT_593978: uncharacterized protein [K02895]
  LY89DRAFT_790362: ribosomal protein L27 [K02899]
  LY89DRAFT_687418: uncharacterized protein [K02902]
  LY89DRAFT_583116: uncharacterized protein [K02907]
  LY89DRAFT_688504: uncharacterized protein [K02911]
  LY89DRAFT_727921: uncharacterized protein [K02913]
  LY89DRAFT_783674: uncharacterized protein [K02914]
  LY89DRAFT_691579: uncharacterized protein [K17421]
  LY89DRAFT_608185: uncharacterized protein [K17422]
  LY89DRAFT_729386: mitochondrial ribosomal protein-like protein subunit L51 [K17424]
  LY89DRAFT_642690: uncharacterized protein [K17427]
  LY89DRAFT_689526: 54S ribosomal protein L4, mitochondrial [K17428]
  LY89DRAFT_589212: uncharacterized protein [K17430]
  LY89DRAFT_633769: mitochondrial ribosomal protein L44 [K17434]
  LY89DRAFT_595179: uncharacterized protein [K17435]
  LY89DRAFT_698343: uncharacterized protein [K15033; EC 3.1.1.29]
  LY89DRAFT_645146: uncharacterized protein [K17437]
  LY89DRAFT_607087: uncharacterized protein [K17438]
  LY89DRAFT_638124: putative 54S ribosomal protein L35, mitochondrial [K17439]
  LY89DRAFT_781321: uncharacterized protein [K17440]
